IMP biosynthesis via salvage pathway in Actinomadura logoneensis

Class: Purine metabolism. Proteins placed by automatic annotation (unreviewed entries).

Sub-pathway: IMP from hypoxanthine
Step 1 of 1: hypoxanthine phosphoribosyltransferase (EC 2.4.2.8). Genes: hpt (DZF91_36655, A0A372J9Q4)
  IMP + diphosphate = hypoxanthine + 5-phospho-alpha-D-ribose 1-diphosphate [RHEA:17973]
  GMP + diphosphate = guanine + 5-phospho-alpha-D-ribose 1-diphosphate [RHEA:25424]
